EMBL GEMs Acidisphaera rubrifaciens HS AP3: Fatty acid activation
Organism: Acidisphaera rubrifaciens HS AP3
6 reactions and 6 genes.
The model file names no subsystems; reactions are grouped by the subsystem or pathway that their identifiers have in BiGG, VMH, KEGG or MetaCyc, so a group may be only a fragment of its pathway.

reaction | equation | compartment | EC | gene rule | PMID
Fatty acid  CoA ligase  hexadecanoate | ATP + CoA + Hexadecanoate (n-C16:0) -> AMP + Palmitoyl-CoA (n-C16:0CoA) + Diphosphate | cytosol | 6.2.1.3 | WP_048860216.1 or WP_048861079.1 or WP_048861388.1 or WP_048862092.1 or WP_048863127.1 or WP_084623084.1 | -
Fatty acid  CoA ligase  hexadecenoate | ATP + CoA + Hexadecenoate (n-C16:1) -> AMP + Hexadecenoyl-CoA (n-C16:1CoA) + Diphosphate | cytosol | - | WP_048860216.1 or WP_048861388.1 or WP_048862092.1 or WP_048863127.1 or WP_084623084.1 | -
Fatty acid  CoA ligase  octadecanoate | ATP + CoA + Octadecanoate (n-C18:0) -> AMP + Diphosphate + Stearoyl-CoA (n-C18:0CoA) | cytosol | 6.2.1.3 | WP_048861388.1 or WP_084623084.1 | -
Fatty acid  CoA ligase  octadecenoate | ATP + CoA + Octadecenoate (n-C18:1) -> AMP + Octadecenoyl-CoA (n-C18:1CoA) + Diphosphate | cytosol | - | WP_048860216.1 or WP_048861388.1 or WP_048862092.1 or WP_048863127.1 or WP_084623084.1 | -
Fatty-acid--CoA ligase | ATP + CoA + Arachidic acid -> AMP + Diphosphate + Arachidyl coenzyme A | cytosol | - | WP_048861388.1 or WP_084623084.1 | -
Fatty-acid--CoA ligase (octanoate) | ATP + CoA + Octanoate (n-C8:0) -> AMP + Octanoyl-CoA (n-C8:0CoA) + Diphosphate | cytosol | 6.2.1.3 | WP_048861388.1 or WP_084623084.1 | -

Genes: WP_048860216.1, WP_048861079.1, WP_048861388.1, WP_048862092.1, WP_048863127.1, WP_084623084.1